Pathway: Inositol phosphate metabolism - Anolis sagrei ordinatus (Brown anole)
KEGG pathway asao00562
Organism: Anolis sagrei ordinatus (Brown anole) (Eukaryotes > Animals > Reptiles > Squamata)
Genes are placed on KEGG's reference pathway by orthology. The organism may not use every step.
Class: Metabolism > Carbohydrate metabolism

Inositol phosphate metabolism, PI=> PIP2 => Ins(1,4,5)P3 => Ins(1,3,4,5)P4 (module M00130, complete in this genome)
1. 1-Phosphatidyl-D-myo-inositol => 1-Phosphatidyl-1D-myo-inositol 4-phosphate. ATP + 1-Phosphatidyl-D-myo-inositol <=> ADP + 1-Phosphatidyl-1D-myo-inositol 4-phosphate (R03361, EC 2.7.1.67). Catalysed by phosphatidylinositol 4-kinase A: PI4KA (132781619); phosphatidylinositol 4-kinase type 2: PI4K2A (132770856), PI4K2B (132776338); phosphatidylinositol 4-kinase B: PI4KB (132764153).
2. 1-Phosphatidyl-1D-myo-inositol 4-phosphate => 1-Phosphatidyl-D-myo-inositol 4,5-bisphosphate. ATP + 1-Phosphatidyl-1D-myo-inositol 4-phosphate <=> ADP + 1-Phosphatidyl-D-myo-inositol 4,5-bisphosphate (R03469, EC 2.7.1.68). Catalysed by 1-phosphatidylinositol-4-phosphate 5-kinase: PIP5K1A (132764149), PIP5K1B (132767370), PIP5K1C (132781133); phosphatidylinositol-4-phosphate 5-kinase-like protein 1: PIP5KL1 (132763953).
3. 1-Phosphatidyl-D-myo-inositol 4,5-bisphosphate => D-myo-Inositol 1,4,5-trisphosphate. 1-Phosphatidyl-D-myo-inositol 4,5-bisphosphate + H2O <=> D-myo-Inositol 1,4,5-trisphosphate + 1,2-Diacyl-sn-glycerol (R03435, EC 3.1.4.11). Catalysed by phosphatidylinositol phospholipase C, gamma-1: PLCG1 (132773206), 132775158; phosphatidylinositol phospholipase C, delta: PLCD4 (132773877), PLCD3 (132778333), PLCD1 (132779010); phosphatidylinositol phospholipase C, beta: 132764411, PLCB2 (132765970), PLCB1 (132781449), PLCB4 (132781466); phosphatidylinositol phospholipase C, gamma-2: PLCG2 (132783040); phosphatidylinositol phospholipase C, epsilon: PLCE1 (132771096); phosphatidylinositol phospholipase C, zeta: PLCZ1 (132775662), 132775663; phosphatidylinositol phospholipase C, eta: 132764891, PLCH1 (132770572).
4. D-myo-Inositol 1,4,5-trisphosphate => 1D-myo-Inositol 1,3,4,5-tetrakisphosphate. ATP + D-myo-Inositol 1,4,5-trisphosphate <=> ADP + 1D-myo-Inositol 1,3,4,5-tetrakisphosphate (R03433, EC 2.7.1.127). Catalysed by 1D-myo-inositol-triphosphate 3-kinase: ITPKA (132766328), ITPKB (132776781), ITPKC (132780115).

Inositol phosphate metabolism, Ins(1,3,4,5)P4 => Ins(1,3,4)P3 => myo-inositol (module M00131, complete in this genome)
1. 1D-myo-Inositol 1,3,4,5-tetrakisphosphate => 1D-myo-Inositol 1,3,4-trisphosphate. 1D-myo-Inositol 1,3,4,5-tetrakisphosphate + H2O <=> 1D-myo-Inositol 1,3,4-trisphosphate + Orthophosphate (R03430, EC 3.1.3.56). Catalysed by inositol polyphosphate 5-phosphatase INPP5A: INPP5A (132771069); inositol polyphosphate 5-phosphatase INPP5J/K: INPP5K (132763456), INPP5J (132781244).
2. 1D-myo-Inositol 1,3,4-trisphosphate => D-myo-Inositol 3,4-bisphosphate. 1D-myo-Inositol 1,3,4-trisphosphate + H2O <=> D-myo-Inositol 3,4-bisphosphate + Orthophosphate (R03427, EC 3.1.3.57). Catalysed by inositol polyphosphate 1-phosphatase: INPP1 (132768334).
3. D-myo-Inositol 3,4-bisphosphate => 1D-myo-Inositol 3-phosphate. D-myo-Inositol 3,4-bisphosphate + H2O <=> 1D-myo-Inositol 3-phosphate + Orthophosphate (R04372, EC 3.1.3.66). Catalysed by inositol polyphosphate-4-phosphatase: INPP4A (132771598), INPP4B (132776832).
4. 1D-myo-Inositol 3-phosphate => myo-Inositol. 1D-myo-Inositol 3-phosphate + H2O <=> myo-Inositol + Orthophosphate (R01187, EC 3.1.3.25). Catalysed by myo-inositol-1(or 4)-monophosphatase: IMPA2 (132774707), IMPA1 (132774946).

Inositol phosphate metabolism, Ins(1,3,4)P3 => phytate (module M00132, complete in this genome)
1. 1D-myo-Inositol 1,3,4-trisphosphate => 1D-myo-Inositol 1,3,4,6-tetrakisphosphate. ATP + 1D-myo-Inositol 1,3,4-trisphosphate <=> ADP + 1D-myo-Inositol 1,3,4,6-tetrakisphosphate (R03429, EC 2.7.1.159). Catalysed by inositol-1,3,4-trisphosphate 5/6-kinase / inositol-tetrakisphosphate 1-kinase: ITPK1 (132763091).
2. 1D-myo-Inositol 1,3,4,6-tetrakisphosphate => 1D-myo-Inositol 1,3,4,5,6-pentakisphosphate. ATP + 1D-myo-Inositol 1,3,4,6-tetrakisphosphate <=> ADP + 1D-myo-Inositol 1,3,4,5,6-pentakisphosphate (R03478, EC 2.7.1.140). Catalysed by inositol-polyphosphate multikinase: IPMK (132771135).
3. 1D-myo-Inositol 1,3,4,5,6-pentakisphosphate => Phytic acid. Phytic acid + ADP <=> 1D-myo-Inositol 1,3,4,5,6-pentakisphosphate + ATP (R05202, EC 2.7.1.158). Catalysed by inositol-pentakisphosphate 2-kinase: IPPK (132769210).

Further reactions
- 1-Phosphatidyl-D-myo-inositol => Inositol 1-phosphate. 1-Phosphatidyl-D-myo-inositol + H2O <=> Inositol 1-phosphate + 1,2-Diacyl-sn-glycerol (R03332, EC 3.1.4.11, 4.6.1.13). Catalysed by phosphatidylinositol phospholipase C, gamma-1: PLCG1, 132775158; 1-phosphatidylinositol phosphodiesterase: 132766530; phosphatidylinositol phospholipase C, delta: PLCD4, PLCD3, PLCD1; phosphatidylinositol phospholipase C, beta: 132764411, PLCB2, PLCB1, PLCB4; phosphatidylinositol phospholipase C, gamma-2: PLCG2; phosphatidylinositol phospholipase C, epsilon: PLCE1; phosphatidylinositol phospholipase C, zeta: PLCZ1, 132775663; phosphatidylinositol phospholipase C, eta: 132764891, PLCH1.
- Inositol 1-phosphate => myo-Inositol. Inositol 1-phosphate + H2O <=> myo-Inositol + Orthophosphate (R01185, EC 3.1.3.25). Catalysed by myo-inositol-1(or 4)-monophosphatase: IMPA2, IMPA1.
- 3-Oxopropanoate => Acetyl-CoA. 3-Oxopropanoate + CoA + NAD+ <=> Acetyl-CoA + CO2 + NADH + H+ (R00705, EC 1.2.1.18, 1.2.1.27). Catalysed by malonate-semialdehyde dehydrogenase (acetylating) / methylmalonate-semialdehyde dehydrogenase: ALDH6A1 (132764658).
- 3-Oxopropanoate => Acetyl-CoA. 3-Oxopropanoate + CoA + NADP+ <=> Acetyl-CoA + CO2 + NADPH + H+ (R00706, EC 1.2.1.18). Catalysed by malonate-semialdehyde dehydrogenase (acetylating) / methylmalonate-semialdehyde dehydrogenase: ALDH6A1.
- Glycerone phosphate => D-Glyceraldehyde 3-phosphate. D-Glyceraldehyde 3-phosphate <=> Glycerone phosphate (R01015, EC 5.3.1.1). Catalysed by triosephosphate isomerase (TIM): TPI1 (132767533).
- myo-Inositol => D-Glucuronate. myo-Inositol + Oxygen <=> D-Glucuronate + H2O (R01184, EC 1.13.99.1). Catalysed by inositol oxygenase: MIOX (132777314).
- myo-Inositol => 1-Phosphatidyl-D-myo-inositol. CDP-diacylglycerol + myo-Inositol <=> CMP + 1-Phosphatidyl-D-myo-inositol (R01802, EC 2.7.8.11). Catalysed by CDP-diacylglycerol--inositol 3-phosphatidyltransferase: CDIPT (132777803).
- 1-Phosphatidyl-D-myo-inositol => 1-Phosphatidyl-1D-myo-inositol 3-phosphate. ATP + 1-Phosphatidyl-D-myo-inositol <=> ADP + 1-Phosphatidyl-1D-myo-inositol 3-phosphate (R03362, EC 2.7.1.137, 2.7.1.154). Catalysed by phosphatidylinositol 3-kinase: PIK3C3 (132766840); phosphatidylinositol-4-phosphate 3-kinase: PIK3C2A (132770645), PIK3C2B (132773641).
- 1-Phosphatidyl-1D-myo-inositol 3-phosphate => 1-Phosphatidyl-D-myo-inositol. 1-Phosphatidyl-1D-myo-inositol 3-phosphate + H2O <=> 1-Phosphatidyl-D-myo-inositol + Orthophosphate (R03363, EC 3.1.3.64, 3.1.3.67). Catalysed by myotubularin: MTM1 (132763116); phosphatidylinositol-3,4,5-trisphosphate 3-phosphatase and dual-specificity protein phosphatase PTEN: PTEN (132771126).
- Phosphatidylinositol-3,4,5-trisphosphate => 1-Phosphatidyl-D-myo-inositol 4,5-bisphosphate. Phosphatidylinositol-3,4,5-trisphosphate + H2O <=> 1-Phosphatidyl-D-myo-inositol 4,5-bisphosphate + Orthophosphate (R04513, EC 3.1.3.67). Catalysed by phosphatidylinositol-3,4,5-trisphosphate 3-phosphatase and dual-specificity protein phosphatase PTEN: PTEN.
- 1-Phosphatidyl-D-myo-inositol 4,5-bisphosphate => 1-Phosphatidyl-1D-myo-inositol 4-phosphate. 1-Phosphatidyl-D-myo-inositol 4,5-bisphosphate + H2O <=> 1-Phosphatidyl-1D-myo-inositol 4-phosphate + Orthophosphate (R04404, EC 3.1.3.36). Catalysed by inositol polyphosphate 5-phosphatase INPP5B/F: OCRL (132763018), INPP5B (132780351); inositol polyphosphate 5-phosphatase INPP5E: INPP5E (132763737); synaptojanin: SYNJ2 (132761085), SYNJ1 (132771892).
- 1-Phosphatidyl-1D-myo-inositol 4-phosphate => 1-Phosphatidyl-1D-myo-inositol 3,4-bisphosphate. ATP + 1-Phosphatidyl-1D-myo-inositol 4-phosphate <=> ADP + 1-Phosphatidyl-1D-myo-inositol 3,4-bisphosphate (R05795, EC 2.7.1.154). Catalysed by phosphatidylinositol-4-phosphate 3-kinase: PIK3C2A, PIK3C2B.
- 1-Phosphatidyl-1D-myo-inositol 3,4-bisphosphate => 1-Phosphatidyl-1D-myo-inositol 3-phosphate. 1-Phosphatidyl-1D-myo-inositol 3,4-bisphosphate + H2O <=> 1-Phosphatidyl-1D-myo-inositol 3-phosphate + Orthophosphate (R07299, EC 3.1.3.66). Catalysed by inositol polyphosphate-4-phosphatase: INPP4A, INPP4B.
- 1-Phosphatidyl-1D-myo-inositol 3-phosphate => 1-Phosphatidyl-1D-myo-inositol 3,5-bisphosphate. ATP + 1-Phosphatidyl-1D-myo-inositol 3-phosphate <=> ADP + 1-Phosphatidyl-1D-myo-inositol 3,5-bisphosphate (R05802, EC 2.7.1.150). Catalysed by 1-phosphatidylinositol-3-phosphate 5-kinase: PIKFYVE (132778945).
- 1-Phosphatidyl-1D-myo-inositol 3,5-bisphosphate => 1-Phosphatidyl-1D-myo-inositol 5-phosphate. 1-Phosphatidyl-1D-myo-inositol 3,5-bisphosphate + H2O <=> 1-Phosphatidyl-1D-myo-inositol 5-phosphate + Orthophosphate (R10928, EC 3.1.3.95). Catalysed by myotubularin: MTM1; myotubularin-related protein 1/2: MTMR1 (132763117), MTMR2 (132772212); myotubularin-related protein 3/4: MTMR4 (132763421), MTMR3 (132781754); myotubularin-related protein 6/7/8: 132763085, MTMR6 (132770275), MTMR7 (132776676); myotubularin-related protein 14: MTMR14 (132769481).
- 1-Phosphatidyl-1D-myo-inositol 5-phosphate => 1-Phosphatidyl-D-myo-inositol 4,5-bisphosphate. ATP + 1-Phosphatidyl-1D-myo-inositol 5-phosphate <=> ADP + 1-Phosphatidyl-D-myo-inositol 4,5-bisphosphate (R05803, EC 2.7.1.149). Catalysed by 1-phosphatidylinositol-5-phosphate 4-kinase: PIP4K2C (132767718), PIP4K2B (132778362), PIP4K2A (132778909).
- 1-Phosphatidyl-D-myo-inositol 4,5-bisphosphate => Phosphatidylinositol-3,4,5-trisphosphate. ATP + 1-Phosphatidyl-D-myo-inositol 4,5-bisphosphate <=> ADP + Phosphatidylinositol-3,4,5-trisphosphate (R04545, EC 2.7.1.153). Catalysed by phosphatidylinositol-4,5-bisphosphate 3-kinase catalytic subunit alpha/beta/delta: PIK3CD (132764817), PIK3CA (132770492), PIK3CB (132770694), 132777499; phosphatidylinositol-4,5-bisphosphate 3-kinase catalytic subunit gamma: PIK3CG (132776568).
- Phosphatidylinositol-3,4,5-trisphosphate => 1-Phosphatidyl-1D-myo-inositol 3,4-bisphosphate. Phosphatidylinositol-3,4,5-trisphosphate + H2O <=> 1-Phosphatidyl-1D-myo-inositol 3,4-bisphosphate + Orthophosphate (R09827, EC 3.1.3.36, 3.1.3.86). Catalysed by inositol polyphosphate 5-phosphatase INPP5B/F: OCRL, INPP5B; phosphatidylinositol-3,4,5-trisphosphate 5-phosphatase 1: INPP5D (132770798); phosphatidylinositol-3,4,5-trisphosphate 5-phosphatase 2: INPPL1 (132770293); inositol polyphosphate 5-phosphatase INPP5E: INPP5E; synaptojanin: SYNJ2, SYNJ1.
- 1-Phosphatidyl-1D-myo-inositol 3,5-bisphosphate => 1-Phosphatidyl-1D-myo-inositol 3-phosphate. 1-Phosphatidyl-1D-myo-inositol 3,5-bisphosphate + H2O <=> 1-Phosphatidyl-1D-myo-inositol 3-phosphate + Orthophosphate (R12124, EC 3.1.3.-). Catalysed by phosphatidylinositol 3,5-bisphosphate 5-phosphatase: FIG4 (132760859).
- 1-Phosphatidyl-1D-myo-inositol 4-phosphate => 1-Phosphatidyl-D-myo-inositol. 1-Phosphatidyl-1D-myo-inositol 4-phosphate + H2O <=> 1-Phosphatidyl-D-myo-inositol + Orthophosphate (R11680, EC 3.1.3.-). Catalysed by phosphatidylinositol 4-phosphatase: SACM1L (132778611); phosphatidylinositol 4-phosphatase: INPP5F (132771007).
- D-myo-Inositol 1,4,5-trisphosphate => 1D-myo-Inositol 1,4-bisphosphate. D-myo-Inositol 1,4,5-trisphosphate + H2O <=> 1D-myo-Inositol 1,4-bisphosphate + Orthophosphate (R03394, EC 3.1.3.56). Catalysed by inositol polyphosphate 5-phosphatase INPP5A: INPP5A; inositol polyphosphate 5-phosphatase INPP5J/K: INPP5K, INPP5J.
- 1D-myo-Inositol 1,4-bisphosphate => myo-Inositol 4-phosphate. 1D-myo-Inositol 1,4-bisphosphate + H2O <=> myo-Inositol 4-phosphate + Orthophosphate (R03393, EC 3.1.3.57). Catalysed by inositol polyphosphate 1-phosphatase: INPP1.
- myo-Inositol 4-phosphate => myo-Inositol. myo-Inositol 4-phosphate + H2O <=> myo-Inositol + Orthophosphate (R01186, EC 3.1.3.25). Catalysed by myo-inositol-1(or 4)-monophosphatase: IMPA2, IMPA1.
- D-myo-Inositol 1,4,5-trisphosphate => 1D-myo-Inositol 1,4,5,6-tetrakisphosphate. ATP + D-myo-Inositol 1,4,5-trisphosphate <=> ADP + 1D-myo-Inositol 1,4,5,6-tetrakisphosphate (R05800, EC 2.7.1.151). Catalysed by inositol-polyphosphate multikinase: IPMK.
- 1D-myo-Inositol 1,4,5,6-tetrakisphosphate => 1D-myo-Inositol 1,3,4,5,6-pentakisphosphate. ATP + 1D-myo-Inositol 1,4,5,6-tetrakisphosphate <=> ADP + 1D-myo-Inositol 1,3,4,5,6-pentakisphosphate (R05801, EC 2.7.1.151). Catalysed by inositol-polyphosphate multikinase: IPMK.
- 1D-myo-Inositol 1,3,4,5-tetrakisphosphate => D-myo-Inositol 1,4,5-trisphosphate. 1D-myo-Inositol 1,3,4,5-tetrakisphosphate + H2O <=> D-myo-Inositol 1,4,5-trisphosphate + Orthophosphate (R03434, EC 3.1.3.62). Catalysed by multiple inositol-polyphosphate phosphatase / 2,3-bisphosphoglycerate 3-phosphatase: MINPP1 (132771129).
- 1D-myo-Inositol 1,3,4-trisphosphate => 1D-myo-Inositol 1,3,4,5-tetrakisphosphate. ATP + 1D-myo-Inositol 1,3,4-trisphosphate <=> ADP + 1D-myo-Inositol 1,3,4,5-tetrakisphosphate (R03428, EC 2.7.1.159). Catalysed by inositol-1,3,4-trisphosphate 5/6-kinase / inositol-tetrakisphosphate 1-kinase: ITPK1.
- Phytic acid => 1-Diphosinositol pentakisphosphate. ATP + Phytic acid <=> ADP + 1-Diphosinositol pentakisphosphate (R05799, EC 2.7.4.24). Catalysed by inositol-hexakisphosphate/diphosphoinositol-pentakisphosphate 1-kinase: PPIP5K1 (132762470), PPIP5K2 (132767180).
- 1-Diphosinositol pentakisphosphate => 1D-myo-Inositol 1,5-bis(diphosphate) 2,3,4,6-tetrakisphosphate. ATP + 1-Diphosinositol pentakisphosphate <=> ADP + 1D-myo-Inositol 1,5-bis(diphosphate) 2,3,4,6-tetrakisphosphate (R10548, EC 2.7.4.21). Catalysed by inositol-hexakisphosphate 5-kinase: IP6K1 (132769086), IP6K2 (132769301), IP6K3 (132772658).
- Phytic acid => 5-PP-InsP5. ATP + Phytic acid <=> ADP + 5-PP-InsP5 (R09087, EC 2.7.4.21). Catalysed by inositol-hexakisphosphate 5-kinase: IP6K1, IP6K2, IP6K3.
- 5-PP-InsP5 => 1D-myo-Inositol 1,5-bis(diphosphate) 2,3,4,6-tetrakisphosphate. ATP + 5-PP-InsP5 <=> ADP + 1D-myo-Inositol 1,5-bis(diphosphate) 2,3,4,6-tetrakisphosphate (R08964, EC 2.7.4.24). Catalysed by inositol-hexakisphosphate/diphosphoinositol-pentakisphosphate 1-kinase: PPIP5K1, PPIP5K2.
- D-myo-Inositol 1,3-bisphosphate => Inositol 1-phosphate. D-myo-Inositol 1,3-bisphosphate + H2O <=> Inositol 1-phosphate + Orthophosphate (R03330, EC 3.1.3.64). Catalysed by myotubularin: MTM1.
- 1D-myo-Inositol 3,4,5,6-tetrakisphosphate <=> 1D-myo-Inositol 1,3,4,5,6-pentakisphosphate. ATP + 1D-myo-Inositol 3,4,5,6-tetrakisphosphate <=> ADP + 1D-myo-Inositol 1,3,4,5,6-pentakisphosphate (R03479, EC 2.7.1.134). Catalysed by inositol-1,3,4-trisphosphate 5/6-kinase / inositol-tetrakisphosphate 1-kinase: ITPK1.
- D-Glucose 6-phosphate <=> 1D-myo-Inositol 3-phosphate (R07324, EC 5.5.1.4). Catalysed by myo-inositol-1-phosphate synthase: ISYNA1 (132780997).

Modules complete in this genome
- Inositol phosphate metabolism, PI=> PIP2 => Ins(1,4,5)P3 => Ins(1,3,4,5)P4 (M00130)
- Inositol phosphate metabolism, Ins(1,3,4,5)P4 => Ins(1,3,4)P3 => myo-inositol (M00131)
- Inositol phosphate metabolism, Ins(1,3,4)P3 => phytate (M00132)
